9-lipoxygenase and 9-allene oxide synthase pathway in Laminaria digitata
Subsystem of phaeogem Laminaria digitata MALE, a genome-scale metabolic model of Laminaria digitata. It holds 3 reactions and 3 genes.

- (9S)-HPODE -> 9,10-epoxy-10,12Z-octadecadienoate + H2O in the cytosol. RXN-8499, encoded by (L_digitata_M_contig9650_1_1 and L_digitata_M_contig12902_1_2) or (L_digitata_M_contig150450_1_1).
- 9,10-epoxy-10,12Z-octadecadienoate + H2O -> (12Z)-9-hydroxy-10-oxo-octadec-12-enoate in the cytosol. RXN-8501, no gene assigned.
- 9(S)-HPOTE -> 9,10-epoxy-10,12Z,15Z-octadecatrienoate + H2O in the cytosol. rxn07655, encoded by (L_digitata_M_contig9650_1_1 and L_digitata_M_contig12902_1_2) or (L_digitata_M_contig150450_1_1).

Genes: L_digitata_M_contig9650_1_1, L_digitata_M_contig12902_1_2, L_digitata_M_contig150450_1_1